(R)-pantothenate biosynthesis in Heyndrickxia camelliae

Class: Cofactor biosynthesis. Proteins placed by automatic annotation (unreviewed entries).

Sub-pathway: (R)-pantoate from 3-methyl-2-oxobutanoate
Step 1 of 2: 3-methyl-2-oxobutanoate hydroxymethyltransferase (EC 2.1.2.11). Genes: panB (CWO92_05795, A0A2N3LMX2)
  (6R)-5,10-methylene-5,6,7,8-tetrahydrofolate + 3-methyl-2-oxobutanoate + H2O = 2-dehydropantoate + (6S)-5,6,7,8-tetrahydrofolate [RHEA:11824]
Step 2 of 2: 2-dehydropantoate 2-reductase (EC 1.1.1.169). Genes: CWO92_15325 (A0A2N3LHT8), CWO92_08455 (A0A2N3LM96), CWO92_00005 (A0A2N3LP75), CWO92_02580 (A0A2N3LQP6)
  (R)-pantoate + NADP(+) = 2-dehydropantoate + NADPH + H(+) [RHEA:16233]

Sub-pathway: beta-alanine from L-aspartate
Step 1 of 1: aspartate 1-decarboxylase (EC 4.1.1.11). Genes: panD (CWO92_05785, A0A2N3LMM4)
  L-aspartate + H(+) = beta-alanine + CO2 [RHEA:19497]

Sub-pathway: (R)-pantothenate from (R)-pantoate and beta-alanine
Step 1 of 1: pantoate--beta-alanine ligase (AMP-forming) (EC 6.3.2.1). Genes: panC (CWO92_05790, A0A2N3LMI6)
  (R)-pantoate + beta-alanine + ATP = (R)-pantothenate + AMP + diphosphate + H(+) [RHEA:10912]
